L-lysine degradation via saccharopine pathway in Rhizosphaericola mali

Class: Amino-acid degradation. Proteins placed by automatic annotation (unreviewed entries).

Sub-pathway: glutaryl-CoA from L-lysine
Step 6 of 6: dihydrolipoyllysine-residue succinyltransferase (EC 2.3.1.61). Genes: odhB (E0W69_015575, A0A5P2G488)
  N(6)-[(R)-dihydrolipoyl]-L-lysyl-[protein] + succinyl-CoA = N(6)-[(R)-S(8)-succinyldihydrolipoyl]-L-lysyl-[protein] + CoA [RHEA:15213]
